Organism: Prunus mume
Source: PlantRegMap
Method: promoter scan with the factor's binding motif, no further support

Genes with the motif in their promoter (234):
LOC103329879, TRNAN-GUU, LOC103336459, LOC103328748, LOC103321697, LOC103337454, LOC103334684, LOC103330809, LOC107881099, LOC103320331, LOC103331482, LOC103337992, LOC103320936, LOC103320991, LOC103338332, LOC103329793, LOC103341588, LOC107880234, LOC103326527, LOC103325719, LOC103338745, LOC103319321, LOC103336997, TRNAR-ACG, LOC103342936,
LOC103334902, LOC103342846, LOC103327666, LOC103336470, LOC103321265, LOC103342791, LOC103334165, LOC103326744, LOC103340541, LOC103332299, LOC103328339, LOC107882079, LOC103341899, LOC103343282, LOC103338100, LOC103329846, LOC103325814, LOC103323059, LOC103330157, LOC103322736, LOC103322846, LOC103326909, LOC103335493, LOC107880709, LOC103338958,
LOC103325648, LOC103320383, LOC103319123, LOC103341886, LOC103324914, LOC103324638, LOC103327776, LOC103330221, LOC103340757, LOC103331224, LOC103322772, LOC103330224, LOC107880496, LOC103322895, LOC103343040, LOC103322242, LOC103330685, LOC103336312, LOC103328338, LOC103322862, LOC103331163, LOC103342412, LOC103320837, LOC103320668, LOC107881465,
LOC103329998, LOC103319163, LOC107882090, LOC103326882, LOC103341279, LOC103320827, LOC103321369, LOC103331859, LOC103335734, LOC103326158, LOC103341047, LOC103319036, LOC107881002, LOC103333308, LOC103333894, LOC103343421, LOC107881882, LOC103342108, LOC103324489, LOC103333461, LOC103329480, LOC103322833, LOC103333375, LOC103339883, LOC107880766,
LOC103343435, LOC103332230, LOC103342079, LOC103336672, TRNAP-UGG, LOC107880714, LOC103340838, LOC107880734, LOC103324173, LOC103339107, LOC103338240, LOC103319891, LOC103328902, LOC103325013, LOC103337685, LOC103322384, LOC103323476, LOC103322691, LOC103331077, LOC107881911, TRNAE-UUC, LOC103341080, LOC103324554, LOC107881337, LOC107881384,
LOC103337218, LOC103327485, LOC103324533, LOC107881426, LOC103333175, LOC103325642, LOC103342788, LOC103340179, LOC103327664, LOC103342963, LOC103339777, LOC103330596, LOC103335216, LOC103339384, LOC103332541, LOC103326523, LOC103326580, LOC103336645, LOC107880751, LOC103327441, LOC107880645, LOC103339173, LOC107880133, LOC103330726, LOC103341587,
LOC103324343, LOC103326478, LOC103332692, LOC107881749, LOC103319947, LOC103321524, LOC103332237, LOC103342316, LOC103339542, LOC103332674, LOC103323383, LOC103319300, LOC103318546, LOC103325218, LOC103341788, LOC103321100, LOC103330691, LOC103325387, LOC103333174, LOC103339253, LOC107881335, LOC103331816, LOC103336271, LOC103325989, LOC103338224,
LOC103322459, LOC103340013, LOC103323850, LOC103319615, LOC103330800, LOC103329291, LOC103338849, LOC103320255, LOC103320898, LOC103342425, LOC103328510, LOC103338565, LOC103319885, LOC103319645, LOC103322363, LOC103332308, LOC103337742, LOC103327116, LOC103332903, LOC103321615, LOC103339243, LOC103335080, LOC103338869, LOC103335425, LOC107881166,
LOC103330251, LOC103332007, LOC103324557, LOC103326872, LOC103343375, LOC103334215, LOC107880991, LOC103344328, LOC103335351, LOC103337846, LOC103322055, LOC103329491, LOC103342761, LOC103341487, LOC103319355, LOC103344026, LOC103328284, LOC103336712, LOC103335641, LOC103335230, LOC103327054, LOC103334617, LOC103344082, LOC103338028, LOC103336853,
LOC103330258, LOC103328334, LOC103322732, LOC103338547, LOC103342455, LOC103320451, LOC103339431, LOC103334126, LOC107881577

Regulon: LOC103328481 targets
Product: trihelix transcription factor ENAP2
